Organism: Agrobacterium deltaense NCPPB 1641. Proteins placed by automatic annotation (unreviewed entries).

Sub-pathway: phosphatidylethanolamine from CDP-diacylglycerol
Step 2 of 2: phosphatidylserine decarboxylase (EC 4.1.1.65). Genes: psd (AGR7A_Cc210299, A0A1S7TNB1)
  a 1,2-diacyl-sn-glycero-3-phospho-L-serine + H(+) = a 1,2-diacyl-sn-glycero-3-phosphoethanolamine + CO2 [RHEA:20828]

Pathway: phosphatidylethanolamine biosynthesis (phospholipid metabolism) in Agrobacterium deltaense NCPPB 1641.
